# Cyanoamino acid metabolism - Myroides odoratus
KEGG pathway moa00460
Organism: Myroides odoratus (Prokaryotes > Bacteria > Bacteroidota > Myroides)
Genes are placed on KEGG's reference pathway by orthology. The organism may not use every step.
Class: Metabolism > Metabolism of other amino acids

[Reactions]
  L-Aspartate => L-Asparagine. ATP + L-Aspartate + Ammonia <=> AMP + Diphosphate + L-Asparagine (R00483, EC 6.3.1.1). Catalysed by aspartate--ammonia ligase: I6I89_16490.
  L-Asparagine => L-Aspartate. L-Asparagine + H2O <=> L-Aspartate + Ammonia (R00485, EC 3.5.1.1). Catalysed by L-asparaginase: I6I89_15320, I6I89_17890; L-asparaginase / beta-aspartyl-peptidase: I6I89_10050.
  Glycine <=> L-Serine. 5,10-Methylenetetrahydrofolate + Glycine + H2O <=> Tetrahydrofolate + L-Serine (R00945, EC 2.1.2.1). Catalysed by glycine hydroxymethyltransferase: I6I89_10555, I6I89_10710.
